Pathway: Base excision repair - Mariprofundus ferrinatatus
KEGG pathway mfn03410
Organism: Mariprofundus ferrinatatus (Prokaryotes > Bacteria > other Pseudomonadota > Mariprofundus)
Derived from the reference map by orthology, which does not show that the pathway is active here.
Class: Genetic Information Processing > Replication and repair

Genes
* Ga0123462_0517: DNA-(apurinic or apyrimidinic site) lyase [K10773; EC 3.2.2.-, 4.2.99.18]
* Ga0123462_0168: Uracil-DNA glycosylase [K03648; EC 3.2.2.27]
* Ga0123462_0109: A/G-specific DNA-adenine glycosylase [K03575; EC 3.2.2.31]
* Ga0123462_0301: DNA-(apurinic or apyrimidinic site) lyase [K10563; EC 3.2.2.23, 4.2.99.18]
* Ga0123462_0346: uracil-DNA glycosylase, family 4 [K21929; EC 3.2.2.27]
* Ga0123462_1831: DNA polymerase [K21929; EC 3.2.2.27]
* Ga0123462_0074: Exodeoxyribonuclease III [K01142; EC 3.1.11.2]
* Ga0123462_0215: Endonuclease IV [K01151; EC 3.1.21.2]
* Ga0123462_0334: DNA polymerase I [K02335; EC 2.7.7.7]
* Ga0123462_1355: exonuclease RecJ [K07462; EC 3.1.-.-]
* Ga0123462_0244: DNA ligase (NAD+) [K01972; EC 6.5.1.2]
